Taurine and hypotaurine metabolism - Guptibacillus hwajinpoensis
KEGG pathway phj00430
Organism: Guptibacillus hwajinpoensis (Prokaryotes > Bacteria > Bacilli > Guptibacillus)
The steps and any description are KEGG's general ones. This genome's genes are matched to them by orthology.
Class: Metabolism > Metabolism of other amino acids

Phosphate acetyltransferase-acetate kinase pathway, acetyl-CoA => acetate (module M00579, complete in this genome)
(1) Acetyl-CoA <=> Acetyl phosphate. Acetyl-CoA + Orthophosphate <=> CoA + Acetyl phosphate (R00230, EC 2.3.1.8). Catalysed by phosphate acetyltransferase: pta (LC071_10695).
(2) Acetyl phosphate <=> Acetate. ATP + Acetate <=> ADP + Acetyl phosphate (R00315, EC 2.7.2.1). Catalysed by acetate kinase: LC071_05730.

Further reactions
L-Glutamate => 2-Oxoglutarate. L-Glutamate + NAD+ + H2O <=> 2-Oxoglutarate + Ammonia + NADH + H+ (R00243, EC 1.4.1.2). Catalysed by glutamate dehydrogenase: LC071_02715, LC071_13780.
Taurine => 5-L-Glutamyl-taurine. (5-L-Glutamyl)-peptide + Taurine <=> Peptide + 5-L-Glutamyl-taurine (R01687, EC 2.3.2.2). Catalysed by gamma-glutamyltranspeptidase / glutathione hydrolase: LC071_09325.
Taurine + Pyruvate <=> Sulfoacetaldehyde + L-Alanine (R05652, EC 2.6.1.77). Catalysed by taurine-pyruvate aminotransferase: LC071_00910.
L-Alanine <=> Pyruvate. L-Alanine + NAD+ + H2O <=> Pyruvate + Ammonia + NADH + H+ (R00396, EC 1.4.1.1). Catalysed by alanine dehydrogenase: ald (LC071_05690), ald (LC071_17115).

Modules complete in this genome
Phosphate acetyltransferase-acetate kinase pathway, acetyl-CoA => acetate (M00579)
